# Peroxisome - Comamonas piscis
KEGG pathway cpis04146
Organism: Comamonas piscis (Prokaryotes > Bacteria > Betaproteobacteria > Comamonas)
The steps and any description are KEGG's general ones. This genome's genes are matched to them by orthology.
Only part of this genome's gene assignments is listed here.
Class: Cellular Processes > Transport and catabolism

## Genes
  HS961_22105: hydroxymethylglutaryl-CoA lyase [K01640; EC 4.1.3.4]
  HS961_23200: CoA transferase [K01796; EC 5.1.99.4]
  HS961_01935: acyl--CoA ligase [K01897; EC 6.2.1.3]
  HS961_04590: AMP-binding protein [K01897; EC 6.2.1.3]
